EMBL GEMs Streptomyces glauciniger CGMCC 4 1858, a genome-scale metabolic model of Streptomyces glauciniger CGMCC 4 1858: subsystems with one or two reactions
The model file names no subsystems; reactions are grouped by the subsystem or pathway that their identifiers have in BiGG, VMH, KEGG or MetaCyc, so a group may be only a fragment of its pathway.

Glycolysis
- ATP + 2 H+ + 2-Dehydro-D-gluconate → ADP + 6-Phospho-2-dehydro-D-gluconate in the cytosol. Dehydrogluconokinase (EC 2.7.1.13), encoded by WP_089224280.1.
- NADPH + 6-Phospho-2-dehydro-D-gluconate ⇌ 6-Phospho-D-gluconate + 2 H+ + NADP+ in the cytosol. Phosphogluconate 2 dehydrogenase (EC 1.1.1.43), encoded by WP_089226329.1.

Benzoate degradation
- CoA + 3-Oxoadipyl-CoA → Acetyl-CoA + Succinyl-CoA in the cytosol. 3-oxoadipyl-CoA thiolase (EC 2.3.1.174), encoded by WP_089221664.1 or WP_089223322.1.

Urea cycle and metabolism of amino groups
- 4-Aminobutanal + H2O + NADP+ → 4-Aminobutanoate + 2 H+ + NADPH in the cytosol. 4-Aminobutyraldehyde:NAD+ oxidoreductase (EC 1.2.1.3), encoded by WP_089225470.1.

Aminosugars metabolism
- N-Acetyl-D-glucosamine 6-phosphate ⇌ N-Acetyl-D-glucosamine 1-phosphate in the cytosol. Phosphoacetylglucosamine mutase (EC 5.4.2.3), encoded by WP_089229081.1.

Carbohydrate Metabolism
- (S)-2-Acetolactate + H+ → CO2 + R Acetoin in the cytosol. Acetolactate decarboxylase (EC 4.1.1.5), encoded by WP_089228675.1.

Vitamins & Cofactor Biosynthesis
- Acyl carrier protein + H2O → Apoprotein + H+ + Pantetheine 4'-phosphate in the cytosol. [acyl-carrier-protein] phosphodiesterase (EC 3.1.4.14), encoded by WP_089224837.1.

Nucleotides
- DAMP + DATP ⇌ 2 DADP in the cytosol. Adenylate kinase (d form), encoded by WP_089226448.1.
- ATP + H+ + Sulfate → Adenosine 5'-phosphosulfate + Diphosphate in the cytosol. Sulfate adenylyltransferase (EC 2.7.7.4), encoded by WP_089222929.1 and WP_089222930.1.

Purine synthesis
- Adenosine + GTP → AMP + GDP + H+ in the cytosol. Adenosine kinase, encoded by WP_089221845.1.
- Adenosine + DGTP → AMP + DGDP + H+ in the cytosol. Adenosine kinase, encoded by WP_089221845.1.

Transport of unknown mechanism
- Acetamide [extracellular space] ⇌ Acetamide [cytosol]. Acetamide transport, extracellular, no gene assigned.

Thiamine metabolism
- 5-amino-1-(5-phospho-D-ribosyl)imidazole + 2 H+ → 4-Amino-5-hydroxymethyl-2-methylpyrimidine + Glycolaldehyde + Phosphate in the cytosol. 4 amino 5 hydroxymethyl 2 methylpyrimidine synthetase, encoded by WP_089225400.1.
- H2O + Thiamin → 4-Amino-5-hydroxymethyl-2-methylpyrimidine + 4-Methyl-5-(2-hydroxyethyl)-thiazole + H+ in the cytosol. Thiaminase (EC 3.5.99.2), no gene assigned.

Coenzymes and prosthetic groups
- 5-amino-1-(5-phospho-D-ribosyl)imidazole + H2O → 4-Amino-5-hydroxymethyl-2-methylpyrimidine + Glycolaldehyde + 0.5 O2 + Phosphate in the cytosol. 4 amino 5 hydroxymethyl 2 methylpyrimidine synthetase, encoded by WP_089225400.1.
- Dethiobiotin + 2 Sulfur → Biotin + H+ + Hydrogen sulfide in the cytosol. Biotin synthase (EC 2.8.1.6), encoded by WP_089224661.1.

IMP Biosynthesis
- 5-amino-1-(5-phospho-D-ribosyl)imidazole + CO2 ⇌ 5-amino-1-(5-phospho-D-ribosyl)imidazole-4-carboxylate + H+ in the cytosol. Phosphoribosylaminoimidazole carboxylase (EC 4.1.1.21), encoded by (purE and WP_089222243.1) or (WP_089222221.1 and WP_089222243.1).

1 2 Propanediol Catabolism
- H+ + NADH + Propanal ⇌ NAD+ + 1-Propanol in the cytosol. Alcohol dehydrogenase Propanal (EC 1.1.1.202), encoded by WP_089228288.1.
- CoA + NAD+ + Propanal ⇌ H+ + NADH + Propanoyl-CoA in the cytosol. Methylmalonate-semialdehyde dehydrogenase (propanol) (EC 1.2.1.87), encoded by WP_089224909.1.

Purine metabolism
- Allantoin [extracellular space] + H+ [extracellular space] ⇌ Allantoin [cytosol] + H+ [cytosol]. Allantoin transport in via proton symport, encoded by WP_089222797.1.
- ATP + IDP → ADP + ITP in the cytosol. Nucleoside diphosphate kinase  ATPIDP (EC 2.7.4.6), encoded by WP_089226925.1.

Ubiquinone Biosynthesis
- 2-Demethylmenaquinone 8 + S-Adenosyl-L-methionine + H+ → S-Adenosyl-L-homocysteine + Menaquinol 8 in the cytosol. S-adenosylmethione:2-demthylmenaquinone methyltransferase (menaquinone 8), encoded by WP_089226364.1.

Glycine, serine and threonine metabolism
- Betaine aldehyde + H2O + NAD+ → Glycine betaine + 2 H+ + NADH in the cytosol. Betaine-aldehyde dehydrogenase (EC 1.2.1.8), encoded by WP_089223522.1 or WP_089225514.1.
- Glycine + H+ + Lipoylprotein → CO2 + S Aminomethyldihydrolipoylprotein in the cytosol. Glycine-cleavage complex (EC 1.4.4.2), encoded by WP_089224482.1.

Alternate Carbon and Nitrogen source, Amines and Polyamines Metabolism
- Betaine aldehyde + H2O + NADP+ → Glycine betaine + 2 H+ + NADPH in the cytosol. Betaine-aldehyde dehydrogenase (EC 1.2.1.8), encoded by WP_089225514.1.

Methanogenesis
- H2O + 2 Ferredoxin (oxidized) 2[4Fe-4S] + Carbon monoxide → CO2 + 2 H+ + 2 Ferredoxin (reduced) 2[4Fe-4S] in the cytosol. CODH2r, encoded by WP_089223233.1 and WP_089223234.1 and WP_089228241.1.

Folate biosynthesis
- Dihydroneopterin → Glycolaldehyde + 2 Amino 4 hydroxy 6 hydroxymethyl 7 8 dihydropteridine in the cytosol. Dihydroneopterin aldolase, encoded by WP_089222537.1.

UTP/CTP de novo Synthesis
- (S)-Dihydroorotate + Menaquinone 6 ⇌ Orotate + Menaquinol 6 in the cytosol. DHORD3 (EC 1.3.3.1), encoded by WP_089227787.1.

Phenylacetyl-CoA pathway
- CoA + 2 H2O + 1,2-Dihydroxy-1,2-dihydrophenylacetyl-CoA → (3S)-3-Hydroxyadipyl-CoA + Acetyl-CoA + H+ + H2 in the cytosol. 1,2-Dihydroxy-1,2-dihydrophenylacetyl-CoA Hydratase/Isomerase/Ketothiolase complex, encoded by WP_089223018.1 and WP_089223322.1 and WP_089226201.1.

Methane metabolism
- Formate + NAD+ → CO2 + NADH in the cytosol. Formate dehydrogenase (EC 1.2.1.2), encoded by WP_089228752.1 or (WP_089221979.1 and WP_089223793.1).

Wood Ljungadhl Pathway
- CO2 + H+ + Ferredoxin (reduced form 4:2) → Formate + Ferredoxin (oxidized form 4:2) in the cytosol. Formate Dehydrogenase(Ferredoxin dependent), encoded by WP_089226209.1 or WP_089227251.1.

Iron uptake and metabolism
- 2 Flavodoxin semi oxidized + NADPH → 2 Flavodoxin reduced + H+ + NADP+ in the cytosol. Flavodoxin reductase (NADPH), no gene assigned.

Respiratory chain
- NADP+ + Reduced ferredoxin ⇌ H+ + NADPH + Oxidized ferredoxin in the cytosol. FRDO (EC 1.18.1.2), encoded by WP_089226393.1 and WP_089226394.1.

One carbon pool by folate
- 5,6,7,8-Tetrahydrofolate + S Aminomethyldihydrolipoylprotein → 5,10-Methylenetetrahydrofolate + Ammonium + Dihydrolipolprotein in the cytosol. Glycine cleavage complex (EC 2.1.2.10), encoded by WP_089225040.1.

Glucan Metabolism
- 3 H2O + Beta-1,3/1,4-glucan (Barley, n=4, Glc beta1->3,4 Glc) → 4 D-Glucose in the cytosol. Glucan hydrolysis by beta-1,4- and beta-1,3 glucosidase, encoded by WP_089221564.1 or WP_089223330.1 or WP_089224876.1.
- 5 H2O + Beta-1,3/1,4-glucan (Barley, n=6, Glc beta1->3,4 Glc) → 6 D-Glucose in the cytosol. Glucan hydrolysis by beta-1,4- and beta-1,3 glucosidase, encoded by WP_089221564.1 or WP_089223330.1 or WP_089224876.1.

Glyoxylate and dicarboxylate metabolism
- Glycolate + O2 → Glyoxylate + Hydrogen peroxide in the cytosol. Glycolate oxidase (EC 1.1.3.15), encoded by WP_089225811.1 or WP_089229293.1.
- Glyoxylate + H2O + NAD+ → 2 H+ + NADH + Oxalate in the cytosol. Glyoxylate oxidase, encoded by WP_089224328.1 or WP_089225470.1.

Glutathione metabolism
- 2 Reduced glutathione + Hydrogen peroxide → Oxidized glutathione + 2 H2O in the cytosol. Glutathione peridoxase (EC 1.11.1.9), encoded by WP_089227105.1.
- ATP + 2 H2O + 5-Oxoproline → ADP + L-Glutamate + H+ + Phosphate in the cytosol. 5-Oxoproline amidohydrolase (ATP-hydrolysing) (ir) (EC 3.5.2.9), encoded by WP_089226825.1.

Putative Transporters
- 3-hydroxycinnamic acid [extracellular space] + H+ [extracellular space] ⇌ 3-hydroxycinnamic acid [cytosol] + H+ [cytosol]. 3-hydroxycinnamic acid transport via proton symport, reversible, encoded by WP_089222138.1.
- 3-(3-hydroxy-phenyl)propionate [extracellular space] + H+ [extracellular space] ⇌ 3-(3-hydroxy-phenyl)propionate [cytosol] + H+ [cytosol]. 3-(3-hydroxyphenyl)propionate transport via proton symport, reversible, encoded by WP_089222138.1.

Terpenoid backbone biosynthesis
- Hydroxymethylglutaryl CoA → Acetoacetate + Acetyl-CoA in the cytosol. Hydroxymethylglutaryl-CoA lyase (EC 4.1.3.4), encoded by WP_089225907.1 or WP_089228177.1.

Fatty acid elongation
- Acetyl-CoA + 20 H+ + 7 Malonyl-CoA + 14 NADPH → 7 CO2 + 8 CoA + 6 H2O + Hexadecanoate (n-C16:0) + 14 NADP+ in the cytosol. B-ketoacyl synthetase (palmitate, n-C16:0) (EC 2.3.1.85), encoded by WP_089221595.1 and WP_089225565.1.

Channel-type facilitator
- Potassium [cytosol] + H+ [extracellular space] → H+ [cytosol] + Potassium [extracellular space]. Potassium transport out via proton antiport, encoded by WP_089226630.1.
- Nitrite [cytosol] → Nitrite [extracellular space]. Nitrite transport, extracellular, encoded by WP_089225519.1 or WP_089228788.1.

Laminarine Metabolism
- H2O + Laminaribiose → 2 D-Glucose in the cytosol. Laminaribiase, encoded by WP_089221564.1 or WP_089223330.1.
- 14 H2O + Laminarin (n=30 repeat units, beta -1,3 glc) → 15 Laminaribiose in the extracellular space. Laminarinase (extracellular), encoded by WP_089224876.1.

Photosynthesis
- H+ + NADPH + 0.5 O2 → H2O + NADP+ in the cytosol. Mehler reaction (EC 1.6.3.2), encoded by WP_037731795.1.

Inositol phosphate metabolism
- D-Glucose 6-phosphate → 1D-myo-Inositol 1-phosphate in the cytosol. Myo Inositol 1 phosphate synthase (EC 5.5.1.4), encoded by WP_089223885.1 or WP_089225426.1.

Inositol Metabolism
- CoA + Malonate semialdehyde + NAD+ → Acetyl-CoA + CO2 + NADH in the cytosol. Methylmalonate-semialdehyde dehydrogenase (malonic semialdehyde) (EC 1.2.1.27), encoded by WP_089224909.1.

Mannitol Metabolism
- NAD+ + D-Mannitol → D-Fructose + H+ + NADH in the cytosol. Mannitol dehydrogenase (fructose) (EC 1.1.1.67), encoded by WP_089223242.1.
- NAD+ + D-Mannitol ⇌ H+ + D-Mannose + NADH in the cytosol. Mannitol dehydrogenase (EC 1.1.1.255), encoded by WP_089223242.1.

Sugar Metabolism
- Maltoheptaose → Maltooligosyltrehalose in the cytosol. MOTS, encoded by WP_089222959.1.
- H2O + Maltooligosyltrehalose → Maltopentaose + Trehalose in the cytosol. MOTH, encoded by WP_089222964.1.

Energy Metabolism
- 3 H+ [cytosol] + NADH [cytosol] + Ubiquinone [cytosol] → NAD+ [cytosol] + 2 H+ [extracellular space] + Ubiquinol [cytosol]. NADH dehydrogenase, encoded by WP_089226890.1.

NAD Metabolism
- ATP + Deamino-NAD+ + L-Glutamine + H2O → AMP + L-Glutamate + H+ + NAD+ + Diphosphate in the cytosol. Nicotinate-mononucleotide adenylyltransferase (EC 6.3.5.1), encoded by WP_089221768.1.
- H2O + NMN → Phosphate + N Ribosylnicotinamide C11H15N2O5 in the cytosol. Nicotinamide ribonucleotide phosphohydrolase (EC 3.1.3.5), no gene assigned.

Nicotinate and nicotinamide metabolism
- H+ + Nicotinate + 5-Phospho-alpha-D-ribose 1-diphosphate → Nicotinate D-ribonucleotide + Diphosphate in the cytosol. NAPRTase (EC 2.4.2.11), encoded by WP_089225820.1.

Other
- H+ + Ammonia ⇌ Ammonium in the cytosol. Ammomnium proton dissociation, spontaneous (no gene).

Biomass and maintenance functions
- ATP + H2O → ADP + H+ + Phosphate in the cytosol. Nucleoside-triphosphatase (ATP) (EC 3.6.4.9), encoded by WP_089222913.1 or WP_089228281.1 or WP_089229045.1 or WP_089229308.1.
- ATP + H2O → ADP + H+ + Phosphate in the cytosol. ATP maintenance requirement (EC 3.6.1.15, 3.6.1.3, 3.6.1.5), spontaneous (no gene).

Nitrite metabolism
- Nitrate + Reduced thioredoxin → H2O + Nitrite + Oxidized thioredoxin in the cytosol. NTRARz, encoded by WP_089224259.1.

Gluconeogenesis
- H+ + Pyruvate + Lipoamide → CO2 + S-Acetyldihydrolipoamide in the cytosol. Pyruvate dehydrogenase (lipoamide) (EC 1.2.4.1), encoded by WP_089227051.1 or WP_089228992.1 or (WP_089227523.1 and WP_089227524.1).
- CoA + S-Acetyldihydrolipoamide ⇌ Acetyl-CoA + Dihydrolipoamide in the cytosol. Pyruvate dehydrogenase (dihydrolipoamide) reversible (EC 2.3.1.12), encoded by WP_089227539.1.

Phenylalanine metabolism
- H2 + O2 + Phenylacetyl-CoA → 1,2-Dihydroxy-1,2-dihydrophenylacetyl-CoA in the cytosol. Phenylacetyl-CoA oxygenase/reductase, encoded by WP_089223317.1 and WP_089223318.1 and WP_089223319.1 and WP_089223320.1 and WP_089223321.1.

Respiration
- ATP + Diphosphate → ADP + Inorganic triphosphate in the cytosol. Polyphosphate kinase, encoded by WP_089227701.1 or WP_089228344.1.
- ATP + Phosphate → ADP + Diphosphate in the cytosol. Polyphosphate kinase, encoded by WP_089228344.1.

CoA Biosynthesis
- D-4'-Phosphopantothenate + ATP + L-Cysteine → N-((R)-4-Phosphopantothenoyl)-L-cysteine + AMP + H+ + Diphosphate in the cytosol. 4'-Phosphopantothenate:L-cysteine ligase (EC 6.3.2.5), encoded by WP_089227791.1.

Vitamin B6 metabolism
- O2 + Pyridoxine → Hydrogen peroxide + Pyridoxal in the cytosol. Pyridoxine oxidase (EC 1.4.3.5), encoded by WP_089222703.1 or WP_089224857.1.

Pyridoxine Metabolism
- 2 Hydrogen peroxide + Pyridoxamine → 2 H2O + Ammonium + 0.5 O2 + Pyridoxal in the cytosol. Pyridoxal oxidase (EC 1.4.3.5), encoded by WP_089222703.1.

ATP-driven transport
- ATP [cytosol] + H2O [cytosol] + Raffinose [extracellular space] → ADP [cytosol] + H+ [cytosol] + Phosphate [cytosol] + Raffinose [cytosol]. Raffinose transport via ABC system (import), no gene assigned.

Raffinose Metabolism
- H2O + Raffinose → D-Fructose + Melibiose in the cytosol. Raffinose hydrolyzing enzyme (EC 3.2.1.26), encoded by WP_089223673.1.

Alternate Carbon source
- H2O + Raffinose → D-Fructose + Melibiose in the periplasm. Raffinose hydrolase (EC 3.2.1.26), encoded by WP_089223673.1.

Secondary transporters
- H+ [extracellular space] + D-Sorbitol [extracellular space] → H+ [cytosol] + D-Sorbitol [cytosol]. D sorbitol transport in via proton symport, no gene assigned.

Cofactor Metabolism
- Fe2+ + Sirohydrochlorin 2 → 2 H+ + Siroheme in the cytosol. SHCHF2, encoded by WP_089227721.1.

Glycogen and sucrose metabolism
- D-Fructose 6-phosphate + UDPglucose → H+ + Sucrose 6-phosphate + UDP in the cytosol. Sucrose phosphate synthase (EC 2.4.1.14), no gene assigned.

Alanine, aspartate and glutamate metabolism
- Pyruvate + L-Serine ⇌ L-Alanine + Hydroxypyruvate in the cytosol. Serine-pyruvate aminotransferase (EC 2.6.1.51), encoded by WP_089222068.1.

Oxidoreduction of electron transfer metabolites
- H+ + NADPH + Succinyl-CoA ⇌ CoA + NADP+ + Succinic semialdehyde in the cytosol. Succinyl-coA reductase (NADPH) (EC 1.2.1.76), encoded by WP_089225868.1.

Lipopolysaccharide biosynthesis
- DTDP-L-rhamnose + NADP+ ⇌ DTDP-4-dehydro-6-deoxy-L-mannose + H+ + NADPH in the cytosol. DTDP-4-dehydrorhamnose reductase (EC 1.1.1.133), no gene assigned.

Cofactor and Prosthetic Group Metabolism
- Hydrogen peroxide + Reduced thioredoxin → 2 H2O + Oxidized thioredoxin in the cytosol. Hydrogen peroxide reductase (thioredoxin) (EC 1.11.1.16), encoded by WP_089227105.1 or (WP_018564004.1 and WP_089223473.1) or (WP_018564004.1 and trxA) or (WP_018564004.1 and WP_089228938.1).

Tryptophan metabolism
- 2-Oxoglutarate + L-Tryptophan ⇌ L-Glutamate + Indolepyruvate in the cytosol. Tryptophan transaminase (EC 2.6.1.27), encoded by WP_089222409.1 or WP_089222755.1 or WP_089224157.1 or WP_089224537.1 or WP_089228115.1.